2341084.3 (emmamglass/ProbioticsAndWomensHealth): Exchange and demand reactions
Organism: Mycobacterium attenuatum
44 reactions.

Boundary reactions, extracellular, both ways: Co2+; L-Tryptophan; Isocitrate; Folate; Cl-; Citrate; K+; Ca2+; L-Tyrosine; Pyridoxol; L-Phenylalanine; Riboflavin; Na+; Fe2+; Mg; Thiamin; BIOT; L-Methionine; Oxaloacetate; Mn2+; L-Leucine; Choline; Nicotinamide; Phosphate; H+; H2O; L-Alanine; L-Arginine; L-Asparagine; L-Aspartate; L-Cysteine; L-Glutamine; L-Glutamate; Glycine; L-Histidine; L-Isoleucine; L-Lysine; L-Proline; L-Serine; L-Threonine; L-Valine; D-Glucose; Ubiquinone-8.

Boundary reactions, cytosol, leaves the system: Biomass.